One subsystem of EMBL GEMs Gordonia shandongensis DSM 45094, a genome-scale metabolic model of Gordonia shandongensis DSM 45094: 111 reactions and 98 genes.
The model file names no subsystems; reactions are grouped by the subsystem or pathway that their identifiers have in BiGG, VMH, KEGG or MetaCyc, so a group may be only a fragment of its pathway.

1. Acyl-carrier protein synthase, EC 2.7.8.7
   Apoprotein + CoA → Acyl carrier protein + H+ + Adenosine 3',5'-bisphosphate  (cytosol)
   Genes: WP_026918836.1

2. 4-amino-4-deoxychorismate synthase, EC 2.6.1.85
   Chorismate + L-Glutamine → 4-amino-4-deoxychorismate + L-Glutamate  (cytosol)
   Genes: WP_026918066.1 and WP_051198598.1

3. 4-aminobenzoate synthase, EC 4.1.3.38
   4-amino-4-deoxychorismate → 4-Aminobenzoate + H+ + Pyruvate  (cytosol)
   Genes: WP_051198307.1 or WP_084638262.1

4. Dihydropteroate synthase, EC 2.5.1.15
   4-Aminobenzoate + 6-hydroxymethyl-dihydropterin pyrophosphate → Dihydropteroate + Diphosphate  (cytosol)
   Genes: WP_026918327.1 or WP_035718662.1

5. Dihydrofolate synthase, EC 6.3.2.17
   ATP + Dihydropteroate + L-Glutamate → ADP + 7,8-Dihydrofolate + H+ + Phosphate  (cytosol)
   Genes: WP_026918903.1

6. Dihydrofolate reductase, EC 1.5.1.3
   7,8-Dihydrofolate + H+ + NADPH ⇌ NADP+ + 5,6,7,8-Tetrahydrofolate  (cytosol)
   Genes: WP_026917716.1

7. 1-deoxy-D-xylulose 5-phosphate synthase, EC 2.2.1.7
   Glyceraldehyde 3-phosphate + H+ + Pyruvate → CO2 + 1-deoxy-D-xylulose 5-phosphate  (cytosol)
   Genes: WP_035718822.1

8. 1-deoxy-D-xylulose reductoisomerase, EC 1.1.1.267
   1-deoxy-D-xylulose 5-phosphate + H+ + NADPH → 2-C-methyl-D-erythritol 4-phosphate + NADP+  (cytosol)
   Genes: WP_026917669.1

9. 2-C-methyl-D-erythritol 4-phosphate cytidylyltransferase, EC 2.7.7.60
   2-C-methyl-D-erythritol 4-phosphate + CTP + H+ → 4-(cytidine 5'-diphospho)-2-C-methyl-D-erythritol + Diphosphate  (cytosol)
   Genes: WP_026917434.1

10. 4-(cytidine 5'-diphospho)-2-C-methyl-D-erythritol kinase, EC 2.7.1.148
   4-(cytidine 5'-diphospho)-2-C-methyl-D-erythritol + ATP → 2-phospho-4-(cytidine 5'-diphospho)-2-C-methyl-D-erythritol + ADP + H+  (cytosol)
   Genes: WP_026918712.1

11. 2-C-methyl-D-erythritol 2,4-cyclodiphosphate synthase, EC 4.6.1.12
   2-phospho-4-(cytidine 5'-diphospho)-2-C-methyl-D-erythritol → 2-C-methyl-D-erythritol 2,4-cyclodiphosphate + CMP  (cytosol)
   Genes: WP_084637970.1

12. 2C-methyl-D-erythritol 2,4 cyclodiphosphate dehydratase
   2-C-methyl-D-erythritol 2,4-cyclodiphosphate + NADH → 1-hydroxy-2-methyl-2-(E)-butenyl 4-diphosphate + H2O + NAD+  (cytosol)
   Genes: WP_035718781.1

13. 1-hydroxy-2-methyl-2-(E)-butenyl 4-diphosphate reductase (dmpp), EC 1.17.1.2
   H+ + 1-hydroxy-2-methyl-2-(E)-butenyl 4-diphosphate + NADH → Dimethylallyl diphosphate + H2O + NAD+  (cytosol)
   Genes: WP_026918992.1 or WP_026919490.1

14. Dimethylallyltranstransferase, EC 2.5.1.1
   Dimethylallyl diphosphate + Isopentenyl diphosphate → Geranyl diphosphate + Diphosphate  (cytosol)
   Genes: WP_026919532.1

15. Geranyltranstransferase, EC 2.5.1.10
   Geranyl diphosphate + Isopentenyl diphosphate → Farnesyl diphosphate + Diphosphate  (cytosol)
   Genes: WP_026919474.1 or WP_026919532.1 or WP_051198859.1

16. Octaprenyl pyrophosphate synthase, EC 2.5.1.90
   Farnesyl diphosphate + 5 Isopentenyl diphosphate → All-trans-Octaprenyl diphosphate + 5 Diphosphate  (cytosol)
   Genes: WP_026917368.1

17. 1,4-dihydroxy-2-naphthoate octaprenyltransferase
   1,4-Dihydroxy-2-naphthoate + All-trans-Octaprenyl diphosphate → 2-Demethylmenaquinone 8 + CO2 + H+ + Diphosphate  (cytosol)
   Genes: WP_026917386.1

18. S-adenosylmethione:2-demethylmenaquinone methyltransferase
   2-Demethylmenaquinone 8 + S-Adenosyl-L-methionine → S-Adenosyl-L-homocysteine + H+ + Menaquinone 8  (cytosol)
   Genes: WP_026918281.1 or WP_026918538.1

19. 1-hydroxy-2-methyl-2-(E)-butenyl 4-diphosphate reductase (ipdp), EC 1.17.1.2
   H+ + 1-hydroxy-2-methyl-2-(E)-butenyl 4-diphosphate + NADH → H2O + Isopentenyl diphosphate + NAD+  (cytosol)
   Genes: WP_026918992.1 or WP_026919490.1

20. Thiazole phosphate synthesis
   ATP + L-Cysteine + 1-deoxy-D-xylulose 5-phosphate + L-Tyrosine → 4-Methyl-5-(2-phosphoethyl)-thiazole + L-Alanine + AMP + CO2 + H+ + H2O + Diphosphate + 4-Hydroxy-benzyl alcohol  (cytosol)
   Genes: WP_026917602.1 or WP_084638004.1

21. Thiamine-phosphate diphosphorylase, EC 2.5.1.3
   2-Methyl-4-amino-5-hydroxymethylpyrimidine diphosphate + 4-Methyl-5-(2-phosphoethyl)-thiazole + H+ → Diphosphate + Thiamin monophosphate  (cytosol)
   Genes: WP_026917603.1

22. Thiamine-phosphate kinase, EC 2.7.4.16
   ATP + Thiamin monophosphate → ADP + Thiamine diphosphate  (cytosol)
   Genes: WP_035719961.1

23. 2-oxoglutarate decarboxylase, EC 4.1.1.71
   2-Oxoglutarate + H+ + Thiamine diphosphate → CO2 + Succinate semialdehyde-thiamin diphosphate anion  (cytosol)
   Genes: WP_026917372.1

24. 2-succinyl-6-hydroxy-2,4-cyclohexadiene 1-carboxylate synthase
   Isochorismate + Succinate semialdehyde-thiamin diphosphate anion → 2-Succinyl-6-hydroxy-2,4-cyclohexadiene-1-carboxylate + Pyruvate + Thiamine diphosphate  (cytosol)
   Genes: WP_026917372.1

25. O-succinylbenzoate-CoA synthase, EC 4.2.1.113
   2-Succinyl-6-hydroxy-2,4-cyclohexadiene-1-carboxylate → H2O + O-Succinylbenzoate  (cytosol)
   Genes: WP_026917287.1

26. O-succinylbenzoate-CoA ligase, EC 6.2.1.26
   ATP + CoA + O-Succinylbenzoate → AMP + Diphosphate + O-Succinylbenzoyl-CoA  (cytosol)
   Genes: WP_026919298.1 or WP_084637966.1

27. Naphthoate synthase, EC 4.1.3.36
   O-Succinylbenzoyl-CoA → CoA + 1,4-Dihydroxy-2-naphthoate  (cytosol)
   Genes: WP_051198163.1

28. Alanine transaminase
   L-Alanine + Pyridoxal 5'-phosphate → Pyridoxamine 5'-phosphate + Pyruvate  (cytosol)
   Genes: WP_026919149.1

29. Hypothetical enyme, EC 3.1.3.74
   H2O + Pyridoxamine 5'-phosphate → Phosphate + Pyridoxamine  (cytosol)

30. Pyridoxamine kinase, EC 2.7.1.35
   ATP + Pyridoxamine → ADP + H+ + Pyridoxamine 5'-phosphate  (cytosol)
   Genes: WP_051198648.1

31. Pyridoxamine 5'-phosphate oxidase, EC 1.4.3.5
   H2O + O2 + Pyridoxamine 5'-phosphate → Hydrogen peroxide + Ammonium + Pyridoxal 5'-phosphate  (cytosol)
   Genes: WP_035719596.1

32. D-alanine transaminase
   D-Alanine + Pyridoxal 5'-phosphate → Pyridoxamine 5'-phosphate + Pyruvate  (cytosol)
   Genes: WP_026919149.1

33. Glutamyl-tRNA synthetase, EC 6.1.1.24
   ATP + L-Glutamate + TRNA (Glu) → AMP + L-Glutamyl-tRNA(Glu) + Diphosphate  (cytosol)
   Genes: WP_026919722.1

34. Glutamyl-tRNA reductase, EC 1.2.1.70
   L-Glutamyl-tRNA(Glu) + H+ + NADPH → L-Glutamate 1-semialdehyde + NADP+ + TRNA (Glu)  (cytosol)
   Genes: WP_026917403.1

35. Glutamate-1-semialdehyde aminotransferase, EC 5.4.3.8
   L-Glutamate 1-semialdehyde ⇌ 5-Amino-4-oxopentanoate  (cytosol)
   Genes: WP_026917397.1

36. Porphobilinogen synthase, EC 4.2.1.24
   2 5-Amino-4-oxopentanoate → H+ + 2 H2O + Porphobilinogen  (cytosol)
   Genes: WP_026917400.1

37. Hydroxymethylbilane synthase, EC 4.3.1.8
   H2O + 4 Porphobilinogen → Hydroxymethylbilane + 4 Ammonium  (cytosol)
   Genes: WP_026917402.1

38. Uroporphyrinogen-III synthase, EC 4.2.1.75
   Hydroxymethylbilane → H2O + Uroporphyrinogen III  (cytosol)
   Genes: WP_026917401.1

39. Uroporphyrinogen methyltransferase, EC 2.1.1.107
   2 S-Adenosyl-L-methionine + Uroporphyrinogen III → 2 S-Adenosyl-L-homocysteine + Dihydrosirohydrochlorin + H+  (cytosol)
   Genes: WP_026917687.1

40. Sirohydrochlorin dehydrogenase (NAD), EC 1.3.1.76
   Dihydrosirohydrochlorin + NAD+ → H+ + NADH + Sirohydrochlorin  (cytosol)
   Genes: WP_026917687.1

41. Sirohydrochlorin ferrochelatase, EC 4.99.1.4
   Fe2+ + Sirohydrochlorin → 3 H+ + Siroheme  (cytosol)
   Genes: WP_026917687.1

42. SHCHD3
   Dihydrosirohydrochlorin + NAD+ → H+ + NADH + Sirohydrochlorin 2  (cytosol)
   Genes: WP_026917687.1

43. Uroporphyrinogen decarboxylase (uroporphyrinogen III), EC 4.1.1.37
   4 H+ + Uroporphyrinogen III → 4 CO2 + Coproporphyrinogen III  (cytosol)
   Genes: WP_026917787.1

44. Coproporphyrinogen oxidase (O2 required), EC 1.3.3.3
   Coproporphyrinogen III + 2 H+ + O2 → 2 CO2 + 2 H2O + Protoporphyrinogen IX  (cytosol)
   Genes: WP_026919270.1

45. Protoporphyrinogen oxidase (aerobic), EC 1.3.3.4
   1.5 O2 + Protoporphyrinogen IX → 3 H2O + Protoporphyrin  (cytosol)
   Genes: WP_026917788.1 or WP_035719892.1

46. Ferrochelatase, EC 4.99.1.1
   Fe2+ + Protoporphyrin → 2 H+ + Protoheme  (cytosol)
   Genes: WP_026917900.1

47. S-adenosylmethione:2-demthylmenaquinole methyltransferase (menaquinone 8), EC 2.1.1.163
   2-Demethylmenaquinol 8 + S-Adenosyl-L-methionine → S-Adenosyl-L-homocysteine + H+ + Menaquinol 8  (cytosol)
   Genes: WP_026918281.1

48. Aspartate 1-decarboxylase, EC 4.1.1.15
   L-Aspartate + H+ → Beta-Alanine + CO2  (cytosol)
   Genes: WP_026917506.1

49. Pantothenate synthase, EC 6.3.2.1
   Beta-Alanine + ATP + (R)-Pantoate → AMP + H+ + (R)-Pantothenate + Diphosphate  (cytosol)
   Genes: WP_051198171.1

50. Pantothenate kinase, EC 2.7.1.33
   ATP + (R)-Pantothenate → D-4'-Phosphopantothenate + ADP + H+  (cytosol)
   Genes: WP_026917505.1 or WP_026919476.1

51. Phosphopantothenate-cysteine ligase, EC 6.3.2.5
   D-4'-Phosphopantothenate + CTP + L-Cysteine → N-((R)-4-Phosphopantothenoyl)-L-cysteine + CMP + H+ + Diphosphate  (cytosol)
   Genes: WP_026917848.1

52. Phosphopantothenoylcysteine decarboxylase, EC 4.1.1.36
   N-((R)-4-Phosphopantothenoyl)-L-cysteine + H+ → CO2 + Pantetheine 4'-phosphate  (cytosol)
   Genes: WP_026917848.1

53. Pantetheine-phosphate adenylyltransferase, EC 2.7.7.3
   ATP + H+ + Pantetheine 4'-phosphate → Dephospho-CoA + Diphosphate  (cytosol)
   Genes: WP_026918915.1

54. Dephospho-CoA kinase, EC 2.7.1.24
   ATP + Dephospho-CoA → ADP + CoA + H+  (cytosol)
   Genes: WP_026918997.1

55. L-aspartate oxidase, EC 1.5.99
   L-Aspartate + Fumarate → H+ + Iminoaspartate + Succinate  (cytosol)
   Genes: WP_026918159.1

56. Quinolinate synthase, EC 2.5.1.72
   Dihydroxyacetone phosphate + Iminoaspartate → 2 H2O + Phosphate + Quinolinate  (cytosol)
   Genes: WP_084638160.1

57. Nicotinate-nucleotide diphosphorylase (carboxylating), EC 2.4.2.19
   2 H+ + 5-Phospho-alpha-D-ribose 1-diphosphate + Quinolinate → CO2 + Nicotinate D-ribonucleotide + Diphosphate  (cytosol)
   Genes: WP_026918963.1

58. Biotin synthase (ala-L producing)
   L-Cysteine + Dethiobiotin → L-Alanine + Biotin + 2 H+  (cytosol)
   Genes: WP_026918958.1

59. Biotin synthase, EC 2.8.1.6
   Dethiobiotin + 2 Sulfur ⇌ Biotin + Hydrogen sulfide  (cytosol)
   Genes: WP_026918958.1

60. Cobinamide adenyltransferase, EC 2.5.1.17
   ATP + Cobinamide + H+ ⇌ Adenosyl cobinamide + Inorganic triphosphate  (cytosol)
   Genes: WP_026917683.1

61. Cob(I)alamin adenosyltransferase, EC 2.5.1.17
   ATP + Cob(I)alamin + H+ ⇌ Adenosylcobalamin + Inorganic triphosphate  (cytosol)
   Genes: WP_026917683.1

62. Cobinamide adenyltransferase
   ATP + Cobinamide + H2O → Adenosyl cobinamide + Phosphate + Diphosphate  (cytosol)

63. Cob(I)alamin adenosyltransferase, EC 2.5.1.17
   ATP + Cob(I)alamin + H2O → Adenosylcobalamin + Phosphate + Diphosphate  (cytosol)

64. 3,4-Dihydroxy-2-butanone-4-phosphate synthase, EC 4.1.99.12
   D-Ribulose 5-phosphate → 3,4-dihydroxy-2-butanone 4-phosphate + Formate + H+  (cytosol)

65. Riboflavin synthase, EC 2.5.1.78
   4-(1-D-Ribitylamino)-5-aminouracil + 3,4-dihydroxy-2-butanone 4-phosphate → 6,7-Dimethyl-8-(1-D-ribityl)lumazine + 2 H2O + Phosphate  (cytosol)
   Genes: WP_026917855.1 and WP_026917857.1

66. Riboflavin synthase, EC 2.5.1.9
   2 6,7-Dimethyl-8-(1-D-ribityl)lumazine → 4-(1-D-Ribitylamino)-5-aminouracil + Riboflavin  (cytosol)
   Genes: WP_026917855.1 and WP_026917857.1

67. Flavin reductase (NAD), EC 1.5.1.41
   H+ + NADH + Riboflavin → NAD+ + Reduced riboflavin  (cytosol)
   Genes: WP_084637977.1

68. Riboflavin kinase, EC 2.7.1.26
   ATP + Riboflavin → ADP + FMN + H+  (cytosol)
   Genes: WP_051198318.1 or WP_084638008.1

69. FMN adenylyltransferase, EC 2.7.7.2
   ATP + FMN + H+ → FAD + Diphosphate  (cytosol)
   Genes: WP_084638008.1

70. FMN reductase, EC 1.5.1.42
   FMN + H+ + NADH → Reduced FMN + NAD+  (cytosol)
   Genes: WP_026917214.1 or WP_026918580.1 or WP_084637977.1

71. FMN reductase, EC 1.5.1.39
   FMN + H+ + NADPH → Reduced FMN + NADP+  (cytosol)
   Genes: WP_026917214.1 or WP_084637977.1

72. FAD reductase, EC 1.5.1.45
   FAD + H+ + NADH → FADH2 + NAD+  (cytosol)
   Genes: WP_084637977.1

73. Fe(III) reduction
   FADH2 + 2 Fe3+ → FAD + 2 Fe2+ + 2 H+  (cytosol)
   Genes: WP_084637977.1

74. GDP diphosphokinase, EC 2.7.6.5
   ATP + GDP → AMP + H+ + Guanosine 3',5'-bis(diphosphate)  (cytosol)

75. Guanosine-3',5'-bis(diphosphate) 3'-diphosphatase, EC 3.1.7.2
   H2O + Guanosine 3',5'-bis(diphosphate) → GDP + Diphosphate  (cytosol)
   Genes: WP_026919332.1

76. Glutathione oxidoreductase, EC 1.8.1.7
   Oxidized glutathione + H+ + NADPH ⇌ 2 Reduced glutathione + NADP+  (cytosol)
   Genes: WP_026917680.1

77. Formaldehyde glutathione ligase (spontaneous), EC 4.4.1.22
   Formaldehyde + Reduced glutathione ⇌ Hydroxymethylglutathione  (cytosol)
   Genes: none (spontaneous)

78. Formaldehyde dehydrogenase, EC 1.1.1, 1.1.1.284
   Hydroxymethylglutathione + NAD+ ⇌ S-Formylglutathione + H+ + NADH  (cytosol)
   Genes: WP_026917301.1 or WP_026917575.1

79. S-Formylglutathione hydralase, EC 3.1.2.12
   S-Formylglutathione + H2O → Formate + Reduced glutathione + H+  (cytosol)
   Genes: WP_026919507.1 or WP_084638266.1

80. GTP cyclohydrolase I, EC 3.5.4.16
   GTP + H2O → 2-Amino-4-hydroxy-6-(erythro-1,2,3-trihydroxypropyl)dihydropteridine triphosphate + Formate + H+  (cytosol)
   Genes: WP_026917513.1

81. Dihydroneopterin triphosphate pyrophosphatase, EC 3.6.1.67
   2-Amino-4-hydroxy-6-(erythro-1,2,3-trihydroxypropyl)dihydropteridine triphosphate + H2O → Dihydroneopterin monophosphate + H+ + Diphosphate  (cytosol)
   Genes: WP_026918033.1 or WP_026919240.1 or WP_035720018.1

82. Dihydroneopterin monophosphate dephosphorylase, EC 3.6.1.-
   Dihydroneopterin monophosphate + H2O → Dihydroneopterin + Phosphate  (cytosol)
   Genes: WP_026919108.1 or WP_026919766.1 or WP_035720018.1

83. Dihydroneopterin aldolase reversible, EC 4.1.2.25
   Dihydroneopterin ⇌ 6-hydroxymethyl dihydropterin + Glycolaldehyde  (cytosol)
   Genes: WP_026917511.1

84. 6-hydroxymethyl-dihydropterin pyrophosphokinase, EC 2.7.6.3
   6-hydroxymethyl dihydropterin + ATP → 6-hydroxymethyl-dihydropterin pyrophosphate + AMP + H+  (cytosol)

85. GTP cyclohydrolase II (25drapp), EC 3.5.4.25
   GTP + 3 H2O → 2,5-Diamino-6-(ribosylamino)-4-(3H)-pyrimidinone 5'-phosphate + Formate + 2 H+ + Diphosphate  (cytosol)

86. Diaminohydroxyphosphoribosylaminopryrimidine deaminase (25drapp), EC 3.5.4.26
   2,5-Diamino-6-(ribosylamino)-4-(3H)-pyrimidinone 5'-phosphate + H+ + H2O → 5-Amino-6-(5'-phosphoribosylamino)uracil + Ammonium  (cytosol)
   Genes: WP_084638037.1

87. 5-amino-6-(5-phosphoribosylamino)uracil reductase, EC 1.1.1.193
   5-Amino-6-(5'-phosphoribosylamino)uracil + H+ + NADPH → 5-Amino-6-(5'-phosphoribitylamino)uracil + NADP+  (cytosol)
   Genes: WP_026917793.1

88. Pyrimidine phosphatase, EC 3.1.3.-
   5-Amino-6-(5'-phosphoribitylamino)uracil + H2O → 4-(1-D-Ribitylamino)-5-aminouracil + Phosphate  (cytosol)

89. GTP diphosphokinase, EC 2.7.6.5
   ATP + GTP → AMP + Guanosine 3'-diphosphate 5'-triphosphate + H+  (cytosol)
   Genes: WP_026917821.1

90. Guanosine 3'-diphosphate 5'-triphosphate 3'-diphosphatase, EC 3.1.7.2
   Guanosine 3'-diphosphate 5'-triphosphate + H2O → GTP + Diphosphate  (cytosol)
   Genes: WP_026919332.1

91. Hydroxymethylpyrimidine kinase (ATP), EC 2.7.1.49
   4-Amino-5-hydroxymethyl-2-methylpyrimidine + ATP → 4-Amino-2-methyl-5-phosphomethylpyrimidine + ADP + H+  (cytosol)
   Genes: WP_026918845.1 or WP_026919135.1 or WP_051198648.1

92. Phosphomethylpyrimidine kinase, EC 2.7.4.7
   4-Amino-2-methyl-5-phosphomethylpyrimidine + ATP → 2-Methyl-4-amino-5-hydroxymethylpyrimidine diphosphate + ADP  (cytosol)
   Genes: WP_026918845.1 or WP_026919135.1

93. Isochorismate synthase, EC 5.4.4.2
   Chorismate ⇌ Isochorismate  (cytosol)
   Genes: WP_026918303.1

94. Isochorismatase, EC 3.3.2.1
   H2O + Isochorismate → 2,3-Dihydro-2,3-dihydroxybenzoate + Pyruvate  (cytosol)
   Genes: WP_035719123.1

95. 2,3-dihydro-2,3-dihydroxybenzoate dehydrogenase, EC 1.3.1.28
   2,3-Dihydro-2,3-dihydroxybenzoate + NAD+ ⇌ 2,3-Dihydroxybenzoate + H+ + NADH  (cytosol)
   Genes: WP_084638071.1

96. 2,3-dihydroxybenzoate adenylate synthase, EC 2.7.7.58
   2,3-Dihydroxybenzoate + ATP + H+ → (2,3-Dihydroxybenzoyl)adenylate + Diphosphate  (cytosol)
   Genes: WP_026918304.1

97. Enterochelin synthase
   3 (2,3-Dihydroxybenzoyl)adenylate + 3 L-seryl-AMP → 6 AMP + Enterochelin + 9 H+  (cytosol)

98. 3-methyl-2-oxobutanoate hydroxymethyltransferase, EC 2.1.2.11
   3-Methyl-2-oxobutanoate + H2O + 5,10-Methylenetetrahydrofolate → 2-Dehydropantoate + 5,6,7,8-Tetrahydrofolate  (cytosol)
   Genes: WP_026918659.1

99. 2-dehydropantoate 2-reductase, EC 1.1.1.169
   2-Dehydropantoate + H+ + NADPH → NADP+ + (R)-Pantoate  (cytosol)

100. NAD diphosphatase, EC 3.6.1.9
   H2O + NAD+ → AMP + 2 H+ + NMN  (cytosol)
   Genes: WP_026917168.1 or WP_026918267.1

101. Nicotinamide-nucleotide adenylyltransferase, EC 2.7.7.18
   ATP + H+ + NMN → NAD+ + Diphosphate  (cytosol)

102. NAD kinase, EC 2.7.1.23
   ATP + NAD+ → ADP + H+ + NADP+  (cytosol)
   Genes: WP_026918052.1

103. NAD nucleosidase, EC 3.5.1.-
   H2O + NAD+ → ADPribose + H+ + Nicotinamide  (cytosol)

104. Nicotinamidase, EC 3.5.1.19
   H2O + Nicotinamide → Nicotinate + Ammonium  (cytosol)
   Genes: WP_026919521.1 or WP_051198636.1

105. Pyridoxal kinase, EC 2.7.1.35
   ATP + Pyridoxal → ADP + H+ + Pyridoxal 5'-phosphate  (cytosol)
   Genes: WP_051198648.1

106. Pyridoxine kinase, EC 2.7.1.35
   ATP + Pyridoxine → ADP + H+ + Pyridoxine 5'-phosphate  (cytosol)
   Genes: WP_051198648.1

107. Pyridoxine 5'-phosphate oxidase, EC 1.4.3.5
   O2 + Pyridoxine 5'-phosphate → Hydrogen peroxide + Pyridoxal 5'-phosphate  (cytosol)
   Genes: WP_035719596.1

108. Ribosylnicotinamide kinase, EC 2.7.1.22
   ATP + N Ribosylnicotinamide C11H15N2O5 → ADP + H+ + NMN  (cytosol)
   Genes: WP_026919744.1

109. (L-seryl)adenylate synthase
   ATP + H+ + L-Serine ⇌ Diphosphate + L-seryl-AMP  (cytosol)
   Genes: WP_084638069.1

110. 4-Hydroxy-L-threonine kinase, EC 2.7.1
   4-Hydroxy-L-threonine + ATP → ADP + H+ + O-Phospho-4-hydroxy-L-threonine  (cytosol)

111. 4-Hydroxy-L-threonine synthase, EC 4.2.3.1
   H2O + O-Phospho-4-hydroxy-L-threonine → 4-Hydroxy-L-threonine + Phosphate  (cytosol)
   Genes: WP_026919157.1

Genes: WP_026919157.1, WP_026918836.1, WP_051198307.1, WP_084638262.1, WP_026918066.1, WP_051198598.1, WP_026919149.1, WP_026918281.1, WP_026918538.1, WP_026917793.1, WP_026917506.1, WP_026918159.1, WP_026918958.1, WP_026917683.1, WP_026918712.1, WP_026919270.1, WP_084638071.1, WP_026918304.1, WP_026917716.1, WP_026918903.1, WP_026917386.1, WP_026917511.1, WP_084638037.1, WP_026918327.1, WP_035718662.1, WP_026919532.1, WP_026918992.1, WP_026919490.1, WP_026919108.1, WP_026919766.1, WP_035720018.1, WP_026918033.1, WP_026919240.1, WP_026918997.1, WP_026917669.1, WP_035718822.1, WP_084637977.1, WP_026917301.1, WP_026917575.1, WP_026917900.1, WP_084638008.1, WP_026917214.1, WP_026918580.1, WP_026917397.1, WP_026919332.1, WP_026917403.1, WP_026919722.1, WP_026919474.1, WP_051198859.1, WP_026917680.1, WP_026917513.1, WP_026917821.1, WP_026917402.1, WP_026918845.1, WP_026919135.1, WP_051198648.1, WP_026918303.1, WP_035719123.1, WP_035718781.1, WP_084637970.1, WP_026917434.1, WP_026918659.1, WP_026917168.1, WP_026918267.1, WP_026918052.1, WP_026919521.1, WP_051198636.1, WP_026918963.1, WP_051198163.1, WP_026917368.1, WP_026917372.1, WP_051198171.1, WP_035719596.1, WP_026917505.1, WP_026919476.1, WP_026917400.1, WP_026917848.1, WP_026917788.1, WP_035719892.1, WP_026918915.1, WP_084638160.1, WP_051198318.1, WP_026917855.1, WP_026917857.1, WP_026919744.1, WP_084638069.1, WP_026919507.1, WP_084638266.1, WP_026917687.1, WP_026919298.1, WP_084637966.1, WP_026917287.1, WP_026917602.1, WP_084638004.1, WP_035719961.1, WP_026917603.1, WP_026917401.1, WP_026917787.1

Subsystem: Cofactor and Prosthetic Group Biosynthesis